A KEGG organism pathway
Organism: Sphingomonas nostoxanthinifaciens (Prokaryotes > Bacteria > Alphaproteobacteria > Sphingomonas)
The steps and any description are KEGG's general ones. This genome's genes are matched to them by orthology.
Only part of this genome's gene assignments is listed here.

## Reactions
5-Carboxy-2-pentenoyl-CoA => (3S)-3-Hydroxyadipyl-CoA. 5-Carboxy-2-pentenoyl-CoA + H2O <=> (3S)-3-Hydroxyadipyl-CoA (R06942, EC 4.2.1.17). Catalysed by enoyl-CoA hydratase: K8P63_13275.
(3S)-3-Hydroxyadipyl-CoA => 3-Oxoadipyl-CoA. (3S)-3-Hydroxyadipyl-CoA + NAD+ <=> 3-Oxoadipyl-CoA + NADH + H+ (R06941, EC 1.1.1.157). Catalysed by 3-hydroxybutyryl-CoA dehydrogenase: K8P63_09430.
Phenylpyruvate <=> L-Phenylalanine. L-Phenylalanine + 2-Oxoglutarate <=> Phenylpyruvate + L-Glutamate (R00694, EC 2.6.1.9). Catalysed by histidinol-phosphate aminotransferase: hisC (K8P63_11010).
D-Phenylalanine <=> Phenylpyruvate. D-Phenylalanine + 2-Oxoglutarate <=> Phenylpyruvate + D-Glutamate (R01582, EC 2.6.1.21). Catalysed by D-alanine transaminase: K8P63_19850.
Phenethylamine <=> Phenylacetaldehyde. Phenethylamine + Oxygen + H2O <=> Phenylacetaldehyde + Ammonia + Hydrogen peroxide (R02613, EC 1.4.3.4). Catalysed by monoamine oxidase: K8P63_10230.

The pathway described above: Phenylalanine metabolism - Sphingomonas nostoxanthinifaciens
KEGG pathway snos00360
Class: Metabolism > Amino acid metabolism
